Pathway: Aminoacyl-tRNA biosynthesis - Triticum dicoccoides (wild emmer wheat)
KEGG pathway tdc00970
Organism: Triticum dicoccoides (wild emmer wheat) (Eukaryotes > Plants > Monocots > Grass family)
Derived from the reference map by orthology, which does not show that the pathway is active here.
Class: Genetic Information Processing > Translation

[Reactions]
- L-Tyrosine => L-Tyrosyl-tRNA(Tyr). ATP + L-Tyrosine + tRNA(Tyr) <=> AMP + Diphosphate + L-Tyrosyl-tRNA(Tyr) (R02918, EC 6.1.1.1). Catalysed by tyrosyl-tRNA synthetase: 119268676, 119299700, 119309543, 119309739, 119314795, 119318988, 119318999, 119320220, 119322777, 119329217, 119333061, 119337240, 119339337, 119357593.
- L-Alanine => L-Alanyl-tRNA. ATP + L-Alanine + tRNA(Ala) <=> AMP + Diphosphate + L-Alanyl-tRNA (R03038, EC 6.1.1.7). Catalysed by alanyl-tRNA synthetase: 119286099, 119292373, 119295708, 119307462, 119328690, 119336523, 119340334, 119358597.
- L-Arginine => L-Arginyl-tRNA(Arg). ATP + L-Arginine + tRNA(Arg) <=> AMP + Diphosphate + L-Arginyl-tRNA(Arg) (R03646, EC 6.1.1.19). Catalysed by arginyl-tRNA synthetase: 119267438, 119327592, 119366380.
- L-Asparagine => L-Asparaginyl-tRNA(Asn). ATP + L-Asparagine + tRNA(Asn) <=> AMP + Diphosphate + L-Asparaginyl-tRNA(Asn) (R03648, EC 6.1.1.22). Catalysed by asparaginyl-tRNA synthetase: 119325493, 119332844, 119357884, 119358427, 119363706, 119366917.
- L-Asparaginyl-tRNA(Asn) => L-Aspartyl-tRNA(Asn). L-Asparaginyl-tRNA(Asn) + L-Glutamate + Orthophosphate + ADP <=> L-Aspartyl-tRNA(Asn) + L-Glutamine + ATP + H2O (R04212, EC 6.3.5.6). Catalysed by aspartyl-tRNA(Asn)/glutamyl-tRNA(Gln) amidotransferase subunit A: 119356877, 119366125; aspartyl-tRNA(Asn)/glutamyl-tRNA(Gln) amidotransferase subunit B: 119315086, 119322847, 119354725, 119363892; aspartyl-tRNA(Asn)/glutamyl-tRNA(Gln) amidotransferase subunit C: 119302984, 119311658.
- L-Cysteine => L-Cysteinyl-tRNA(Cys). ATP + L-Cysteine + tRNA(Cys) <=> AMP + Diphosphate + L-Cysteinyl-tRNA(Cys) (R03650, EC 6.1.1.16). Catalysed by cysteinyl-tRNA synthetase: 119268174, 119287679, 119291736, 119302872, 119311565, 119332444.
- L-Glutamine => Glutaminyl-tRNA. ATP + L-Glutamine + tRNA(Gln) <=> AMP + Diphosphate + Glutaminyl-tRNA (R03652, EC 6.1.1.18). Catalysed by glutaminyl-tRNA synthetase: 119267250, 119275130, 119307704.
- Glutaminyl-tRNA => L-Glutamyl-tRNA(Gln). Glutaminyl-tRNA + L-Glutamate + Orthophosphate + ADP <=> L-Glutamyl-tRNA(Gln) + L-Glutamine + ATP + H2O (R03905, EC 6.3.5.7). Catalysed by aspartyl-tRNA(Asn)/glutamyl-tRNA(Gln) amidotransferase subunit A: 119356877, 119366125; aspartyl-tRNA(Asn)/glutamyl-tRNA(Gln) amidotransferase subunit B: 119315086, 119322847, 119354725, 119363892; aspartyl-tRNA(Asn)/glutamyl-tRNA(Gln) amidotransferase subunit C: 119302984, 119311658.
- Glycine => Glycyl-tRNA(Gly). ATP + Glycine + tRNA(Gly) <=> AMP + Diphosphate + Glycyl-tRNA(Gly) (R03654, EC 6.1.1.14). Catalysed by glycyl-tRNA synthetase: 119330230, 119340241, 119355016, 119364144; glycyl-tRNA synthetase: 119288426, 119329868.
- L-Histidine => L-Histidyl-tRNA(His). ATP + L-Histidine + tRNA(His) <=> AMP + Diphosphate + L-Histidyl-tRNA(His) (R03655, EC 6.1.1.21). Catalysed by histidyl-tRNA synthetase: 119302995, 119311667, 119326158, 119356942, 119366192, 119367930.
- L-Isoleucine => L-Isoleucyl-tRNA(Ile). ATP + L-Isoleucine + tRNA(Ile) <=> AMP + Diphosphate + L-Isoleucyl-tRNA(Ile) (R03656, EC 6.1.1.5). Catalysed by isoleucyl-tRNA synthetase: 119318118, 119322801, 119327336, 119342140.
- L-Leucine => L-Leucyl-tRNA. ATP + L-Leucine + tRNA(Leu) <=> AMP + Diphosphate + L-Leucyl-tRNA (R03657, EC 6.1.1.4). Catalysed by leucyl-tRNA synthetase: 119266684, 119267755, 119274382, 119275629, 119275904, 119307308, 119339811, 119353636, 119362812.
- L-Lysine => L-Lysyl-tRNA. ATP + L-Lysine + tRNA(Lys) <=> AMP + Diphosphate + L-Lysyl-tRNA (R03658, EC 6.1.1.6). Catalysed by lysyl-tRNA synthetase, class II: 119279215, 119279216, 119279217, 119279220, 119286992, 119294719, 119303563, 119312220, 119317157, 119322597, 119343315, 119347677.
- L-Methionine => L-Methionyl-tRNA. ATP + L-Methionine + tRNA(Met) <=> AMP + Diphosphate + L-Methionyl-tRNA (R03659, EC 6.1.1.10). Catalysed by methionyl-tRNA synthetase: 119284874, 119284934, 119291202, 119291259, 119299492, 119307610, 119331093, 119338777.
- L-Methionyl-tRNA + 10-Formyltetrahydrofolate <=> Tetrahydrofolate + N-Formylmethionyl-tRNA (R03940, EC 2.1.2.9). Catalysed by methionyl-tRNA formyltransferase: 119268779, 119276726.
- L-Phenylalanine => L-Phenylalanyl-tRNA(Phe). ATP + L-Phenylalanine + tRNA(Phe) <=> AMP + Diphosphate + L-Phenylalanyl-tRNA(Phe) (R03660, EC 6.1.1.20). Catalysed by phenylalanyl-tRNA synthetase alpha chain: 119300392, 119301575, 119307901, 119309442, 119314238, 119325115; phenylalanyl-tRNA synthetase beta chain: 119273352, 119300591, 119307936, 119337625.
- L-Proline => L-Prolyl-tRNA(Pro). ATP + L-Proline + tRNA(Pro) <=> AMP + Diphosphate + L-Prolyl-tRNA(Pro) (R03661, EC 6.1.1.15). Catalysed by prolyl-tRNA synthetase: 119270042, 119278075, 119340619, 119348935, 119354539, 119363735.
- L-Serine => L-Seryl-tRNA(Ser). ATP + L-Serine + tRNA(Ser) <=> AMP + Diphosphate + L-Seryl-tRNA(Ser) (R03662, EC 6.1.1.11). Catalysed by seryl-tRNA synthetase: 119284770, 119291356, 119300861, 119308362, 119318099, 119323462.
- L-Threonine => L-Threonyl-tRNA(Thr). ATP + L-Threonine + tRNA(Thr) <=> AMP + Diphosphate + L-Threonyl-tRNA(Thr) (R03663, EC 6.1.1.3). Catalysed by threonyl-tRNA synthetase: 119266922, 119274706, 119277105, EMB2761 (119317671).
- L-Tryptophan => L-Tryptophanyl-tRNA(Trp). ATP + L-Tryptophan + tRNA(Trp) <=> AMP + Diphosphate + L-Tryptophanyl-tRNA(Trp) (R03664, EC 6.1.1.2). Catalysed by tryptophanyl-tRNA synthetase: 119268883, 119276839, 119283729, 119300484, 119307875, 119340522.
- L-Valine => L-Valyl-tRNA(Val). ATP + L-Valine + tRNA(Val) <=> AMP + Diphosphate + L-Valyl-tRNA(Val) (R03665, EC 6.1.1.9). Catalysed by valyl-tRNA synthetase: 119267321, 119275192, 119337007, 119354550, 119363726, 119365074.
- L-Aspartate => L-Aspartyl-tRNA(Asp). tRNA(Asp) + L-Aspartate + ATP <=> L-Aspartyl-tRNA(Asp) + Diphosphate + AMP (R05577, EC 6.1.1.12). Catalysed by aspartyl-tRNA synthetase: 119267071, 119274899; aspartyl-tRNA synthetase: 119279630, 119297784, 119301068, 119305988, 119308591, 119351998, 119361227, 119366033.
- L-Glutamate => L-Glutamyl-tRNA(Glu). tRNA(Glu) + L-Glutamate + ATP <=> L-Glutamyl-tRNA(Glu) + Diphosphate + AMP (R05578, EC 6.1.1.17). Catalysed by glutamyl-tRNA synthetase: 119267969, 119275834, 119287569, 119289754, 119314544, 119323264, 119349324.
- L-Serine => L-Seryl-tRNA(Sec). ATP + L-Serine + tRNA(Sec) <=> AMP + Diphosphate + L-Seryl-tRNA(Sec) (R08218, EC 6.1.1.11). Catalysed by seryl-tRNA synthetase: 119284770, 119291356, 119300861, 119308362, 119318099, 119323462.
